A KEGG organism pathway
Organism: Methanohalophilus mahii (Prokaryotes > Archaea > Methanobacteriota > Methanohalophilus)
The steps and any description are KEGG's general ones. This genome's genes are matched to them by orthology.

Reaction sequence 1 (genes listed for only part of it):
Step 1: L-Aspartate => 4-Phospho-L-aspartate. ATP + L-Aspartate <=> ADP + 4-Phospho-L-aspartate (R00480, EC 2.7.2.4). Catalysed by aspartate kinase: Mmah_0221.
Step 2: 4-Phospho-L-aspartate => L-Aspartate 4-semialdehyde. L-Aspartate 4-semialdehyde + Orthophosphate + NADP+ <=> 4-Phospho-L-aspartate + NADPH + H+ (R02291, EC 1.2.1.11). Catalysed by aspartate-semialdehyde dehydrogenase: Mmah_1173.
Step 3: L-Aspartate 4-semialdehyde => (2S,4S)-4-Hydroxy-2,3,4,5-tetrahydrodipicolinate. L-Aspartate 4-semialdehyde + Pyruvate <=> (2S,4S)-4-Hydroxy-2,3,4,5-tetrahydrodipicolinate + H2O (R10147, EC 4.3.3.7). Catalysed by 4-hydroxy-tetrahydrodipicolinate synthase: Mmah_1218.
Step 4: (2S,4S)-4-Hydroxy-2,3,4,5-tetrahydrodipicolinate => 2,3,4,5-Tetrahydrodipicolinate. 2,3,4,5-Tetrahydrodipicolinate + NAD+ + H2O <=> (2S,4S)-4-Hydroxy-2,3,4,5-tetrahydrodipicolinate + NADH + H+ (R04198, EC 1.17.1.8). Catalysed by 4-hydroxy-tetrahydrodipicolinate reductase: Mmah_1219. Alternatively: 2,3,4,5-Tetrahydrodipicolinate + NADP+ + H2O <=> (2S,4S)-4-Hydroxy-2,3,4,5-tetrahydrodipicolinate + NADPH + H+ (R04199, EC 1.17.1.8). Catalysed by 4-hydroxy-tetrahydrodipicolinate reductase: Mmah_1219.
Step 5: 2,3,4,5-Tetrahydrodipicolinate <=> LL-2,6-Diaminoheptanedioate. LL-2,6-Diaminoheptanedioate + 2-Oxoglutarate <=> 2,3,4,5-Tetrahydrodipicolinate + L-Glutamate + H2O (R07613, EC 2.6.1.83). Catalysed by LL-diaminopimelate aminotransferase: Mmah_1388.
Step 6: LL-2,6-Diaminoheptanedioate <=> meso-2,6-Diaminoheptanedioate. Reaction R02735. No gene is listed for this step.
Step 7: meso-2,6-Diaminoheptanedioate => L-Lysine. meso-2,6-Diaminoheptanedioate <=> L-Lysine + CO2 (R00451, EC 4.1.1.20). Catalysed by diaminopimelate decarboxylase: Mmah_0892.

Further reactions:
- 2-Oxoglutarate + Acetyl-CoA => (R)-2-Hydroxybutane-1,2,4-tricarboxylate. Acetyl-CoA + H2O + 2-Oxoglutarate <=> (R)-2-Hydroxybutane-1,2,4-tricarboxylate + CoA (R00271, EC 2.3.3.14). Catalysed by methanogen homocitrate synthase: Mmah_1162.
- (R)-2-Hydroxybutane-1,2,4-tricarboxylate <=> (Z)-But-1-ene-1,2,4-tricarboxylate. (R)-2-Hydroxybutane-1,2,4-tricarboxylate <=> (Z)-But-1-ene-1,2,4-tricarboxylate + H2O (R03444, EC 4.2.1.114). Catalysed by methanogen homoaconitase large subunit: Mmah_0418; methanogen homoaconitase small subunit: Mmah_0127.
- (Z)-But-1-ene-1,2,4-tricarboxylate <=> Homoisocitrate. Homoisocitrate <=> (Z)-But-1-ene-1,2,4-tricarboxylate + H2O (R04371, EC 4.2.1.114). Catalysed by methanogen homoaconitase large subunit: Mmah_0418; methanogen homoaconitase small subunit: Mmah_0127.
- Homoisocitrate <=> 2-Oxoadipate. Homoisocitrate + NAD+ <=> 2-Oxoadipate + CO2 + NADH + H+ (R01934, EC 1.1.1.87). Catalysed by methanogen homoisocitrate dehydrogenase: Mmah_0129.
- N-Succinyl-2-L-amino-6-oxoheptanedioate <=> N-Succinyl-LL-2,6-diaminoheptanedioate. N-Succinyl-LL-2,6-diaminoheptanedioate + 2-Oxoglutarate <=> N-Succinyl-2-L-amino-6-oxoheptanedioate + L-Glutamate (R04475, EC 2.6.1.17). Catalysed by acetylornithine/N-succinyldiaminopimelate aminotransferase: Mmah_0441.
- L-Lysine <=> (2R,3R)-3-Methylornithine (R10010, EC 5.4.99.58). Catalysed by methylornithine synthase: Mmah_0282.
- (2R,3R)-3-Methylornithine + L-Lysine => (2R,3R)-3-Methylornithinyl-N6-lysine. L-Lysine + (2R,3R)-3-Methylornithine + ATP <=> (2R,3R)-3-Methylornithinyl-N6-lysine + Products of ATP breakdown (R10011, EC 6.3.2.59). Catalysed by 3-methylornithine--L-lysine ligase: Mmah_0281.
- (2R,3R)-3-Methylornithinyl-N6-lysine => (2R,3R)-3-Methylglutamyl-5-semialdehyde-N6-lysine. (2R,3R)-3-Methylornithinyl-N6-lysine + NAD+ + H2O <=> (2R,3R)-3-Methylglutamyl-5-semialdehyde-N6-lysine + Ammonia + NADH + H+ (R10012, EC 1.4.1.-). Catalysed by 3-methylornithyl-N6-L-lysine dehydrogenase: Mmah_0280.
- L-Homoserine <=> L-Aspartate 4-semialdehyde. L-Homoserine + NAD+ <=> L-Aspartate 4-semialdehyde + NADH + H+ (R01773, EC 1.1.1.3). Catalysed by homoserine dehydrogenase: Mmah_0568.
- L-Homoserine <=> L-Aspartate 4-semialdehyde. L-Homoserine + NADP+ <=> L-Aspartate 4-semialdehyde + NADPH + H+ (R01775, EC 1.1.1.3). Catalysed by homoserine dehydrogenase: Mmah_0568.

Compounds on the reference map, across all species:
Acetyl-CoA; 2-Oxoglutarate; L-Lysine; L-Aspartate; L-Homoserine; 2-Oxoadipate; L-Aspartate 4-semialdehyde; N6-(L-1,3-Dicarboxypropyl)-L-lysine; LL-2,6-Diaminoheptanedioate; meso-2,6-Diaminoheptanedioate; L-2-Aminoadipate; (R)-2-Hydroxybutane-1,2,4-tricarboxylate; 4-Phospho-L-aspartate; L-2-Amino-6-oxoheptanedioate; 2,3,4,5-Tetrahydrodipicolinate; (Z)-But-1-ene-1,2,4-tricarboxylate; L-2-Aminoadipate 6-semialdehyde; N6-Acetyl-LL-2,6-diaminoheptanedioate; N-Succinyl-LL-2,6-diaminoheptanedioate; N-Succinyl-2-L-amino-6-oxoheptanedioate; UDP-N-acetylmuramoyl-L-alanyl-gamma-D-glutamyl-meso-2,6-diaminopimelate; UDP-N-acetylmuramoyl-L-alanyl-D-glutamyl-6-carboxy-L-lysyl-D-alanyl-D-alanine; alpha-Aminoadipoyl-S-acyl enzyme; N-Acetyl-L-2-amino-6-oxopimelate; L-2-Aminoadipate adenylate; Homoisocitrate; L-Pyrrolysine; LysW-gamma-L-alpha-aminoadipate; LysW-gamma-L-alpha-aminoadipyl 6-phosphate; LysW-gamma-L-alpha-aminoadipate 6-semialdehyde; LysW-gamma-L-lysine; (2S,4S)-4-Hydroxy-2,3,4,5-tetrahydrodipicolinate; (2R,3R)-3-Methylornithine; (2R,3R)-3-Methylornithinyl-N6-lysine; (2R,3R)-3-Methylglutamyl-5-semialdehyde-N6-lysine

Name of this pathway: Lysine biosynthesis - Methanohalophilus mahii
KEGG pathway mmh00300
Class: Metabolism > Amino acid metabolism

Modules complete in this genome:
- 2-Oxocarboxylic acid chain extension, 2-oxoglutarate => 2-oxoadipate => 2-oxopimelate => 2-oxosuberate (M00608)

Related pathways:
- Glycolysis / Gluconeogenesis; Citrate cycle (TCA cycle); Alanine, aspartate and glutamate metabolism; Glycine, serine and threonine metabolism; Lysine degradation; Pyruvate metabolism
